Pyrimidine degradation in Natrinema J7-2

Genome GCF_000281695.1 (Euryarchaeota); 6 of 7 orthologous groups present.

- SsuD, Pyrimidine monooxygenase RutA (COG2141; EC 1.14.99.46): NJ7G_RS05190 (WP_014863470.1, 335 aa), NJ7G_RS08400 (WP_014864092.1, 333 aa), NJ7G_RS09370 (WP_014864254.1, 331 aa), NJ7G_RS10685 (WP_008455014.1, 307 aa), NJ7G_RS12195 (WP_014864796.1, 339 aa), NJ7G_RS13360 (WP_014864989.1, 318 aa), NJ7G_RS16675 (WP_049888420.1, 339 aa), NJ7G_RS17740 (WP_008456993.1, 327 aa)
  (1) uracil + FMNH2 + NADH + O2 = (Z)-3-ureidoacrylate + FMN + NAD(+) + H2O + H(+). (2) thymine + FMNH2 + NADH + O2 = (Z)-2-methylureidoacrylate + FMN + NAD(+) + H2O + H(+)
- PncA, Ureidoacrylate amidohydrolase (COG1335; EC 3.5.1.110): NJ7G_RS02985 (WP_014863074.1, 190 aa), NJ7G_RS10110 (WP_014864417.1, 199 aa), NJ7G_RS11240 (WP_008455259.1, 213 aa)
  (1) (Z)-3-ureidoacrylate + H2O + H(+) = (Z)-3-aminoacrylate + NH4(+) + CO2. (2) (Z)-2-methylureidoacrylate + H2O + H(+) = (Z)-2-methylaminoacrylate + NH4(+) + CO2
- RidA, Enamine deaminase RidA (COG0251; EC 3.5.99.10): NJ7G_RS07465 (WP_014863884.1, 122 aa), NJ7G_RS09225 (WP_014864231.1, 128 aa), NJ7G_RS11330 (WP_014864651.1, 126 aa)
  (1) 2-iminobutanoate + H2O = 2-oxobutanoate + NH4(+). (2) 2-iminopropanoate + H2O = pyruvate + NH4(+)
- NfnB, Malonic semialdehyde reductase (COG0778; EC 1.1.1.298): NJ7G_RS04515 (WP_008452665.1, 229 aa), NJ7G_RS05030 (WP_008452873.1, 205 aa)
  3-hydroxypropanoate + NADP(+) = 3-oxopropanoate + NADPH + H(+)
- YdfG, 3-hydroxy acid dehydrogenase (COG4221; 1.1.1.298;EC 1.1.1.381): NJ7G_RS05395 (WP_008453059.1, 313 aa), NJ7G_RS17910 (WP_014865814.1, 254 aa)
  3-hydroxypropanoate + NADP(+) = 3-oxopropanoate + NADPH + H(+); L-allo-threonine + NADP(+) = aminoacetone + CO2 + NADPH
- UraA, Xanthine/uracil permease (COG2233): NJ7G_RS11725 (WP_014864710.1, 461 aa), NJ7G_RS15065 (WP_014865311.1, 527 aa)
Not found in this genome: RutF (COG1853)
